Organism: Natronosporangium hydrolyticum. Proteins placed by automatic annotation (unreviewed entries).

Member: pyridoxal 5'-phosphate synthase (glutamine hydrolyzing) (EC 4.3.3.6). Genes: pdxS (JQS43_11975, A0A895YMS2)
  aldehydo-D-ribose 5-phosphate + D-glyceraldehyde 3-phosphate + L-glutamine = pyridoxal 5'-phosphate + L-glutamate + phosphate + 3 H2O + H(+) [RHEA:31507]
Member: pyridoxal 5'-phosphate synthase (glutamine hydrolyzing) (EC 4.3.3.6); glutaminase (EC 3.5.1.2). Genes: pdxT (JQS43_11980, A0A895YGC7)
  aldehydo-D-ribose 5-phosphate + D-glyceraldehyde 3-phosphate + L-glutamine = pyridoxal 5'-phosphate + L-glutamate + phosphate + 3 H2O + H(+) [RHEA:31507]
  L-glutamine + H2O = L-glutamate + NH4(+) [RHEA:15889]

Pathway: pyridoxal 5'-phosphate biosynthesis (cofactor biosynthesis) in Natronosporangium hydrolyticum.
